A KEGG organism pathway
Organism: Paraburkholderia terricola (Prokaryotes > Bacteria > Betaproteobacteria > Paraburkholderia)
Derived from the reference map by orthology, which does not show that the pathway is active here.
Only part of this genome's gene assignments is listed here.

[Reaction sequence 1]
(1) D-Glucose 1-phosphate => dTDP-glucose. dTTP + D-Glucose 1-phosphate <=> Diphosphate + dTDP-glucose (R02328, EC 2.7.7.24). Catalysed by glucose-1-phosphate thymidylyltransferase: rfbA (CUJ90_03225).
(2) dTDP-glucose => dTDP-4-oxo-6-deoxy-D-glucose. dTDP-glucose <=> dTDP-4-oxo-6-deoxy-D-glucose + H2O (R06513, EC 4.2.1.46). Catalysed by dTDP-glucose 4,6-dehydratase: rfbB (CUJ90_03220).
(3) dTDP-4-oxo-6-deoxy-D-glucose <=> dTDP-4-dehydro-beta-L-rhamnose (R06514, EC 5.1.3.13). Catalysed by dTDP-4-dehydrorhamnose 3,5-epimerase: rfbC (CUJ90_03230), rfbC (CUJ90_11890), rfbC (CUJ90_23145).
(4) dTDP-4-dehydro-beta-L-rhamnose => dTDP-L-rhamnose. dTDP-L-rhamnose + NADP+ <=> dTDP-4-dehydro-beta-L-rhamnose + NADPH + H+ (R02777, EC 1.1.1.133). Catalysed by dTDP-4-dehydrorhamnose reductase: rfbD (CUJ90_03235), CUJ90_05490.

This pathway is Polyketide sugar unit biosynthesis - Paraburkholderia terricola.
KEGG pathway pts00523
Class: Metabolism > Metabolism of terpenoids and polyketides

[Modules complete in this genome]
dTDP-L-Rha biosynthesis, Glc-1P => dTDP-L-Rha (M00793)
